2596942.3 (emmamglass/ProbioticsAndWomensHealth): Vitamin B6 metabolism
Organism: Enorma shizhengliae
6 reactions and 6 genes.
The model file names no subsystems; reactions are grouped by the subsystem or pathway that their identifiers have in BiGG, VMH, KEGG or MetaCyc, so a group may be only a fragment of its pathway.
The model names genes by KEGG entries, such as rle:RL3415. These are probably homologs, not this organism's own genes.

- Pyridoxol + NADP <=> Pyridoxal + NADPH + H+ in the cytosol. PYRIDOXINE-4-DEHYDROGENASE-RXN (EC 1.1.1.65), encoded by rle:RL3415 or bur:Bcep18194_B2855 or cfk:CFRA_03695.
- ATP + Pyridoxal <=> Pyridoxal phosphate + ADP + H+ in the cytosol. Rxnbwi-11.D (EC 2.7.1.35), encoded by gpa:GPA_11930.
- 4-(Phosphonooxy)-threonine + H2O => 4-Hydroxy-L-threonine + Phosphate in the cytosol. O-Phospho-4-hydroxy-L-threonine phospho-lyase (adding water) (EC 4.2.3.1), encoded by caer:CSV91_05980.
- 4-(Phosphonooxy)-threonine + 2-Oxoglutarate <=> 2-Oxo-3-hydroxy-4-phosphobutanoate + L-Glutamate in the cytosol. O-Phospho-4-hydroxy-L-threonine:2-oxoglutarate aminotransferase (EC 2.6.1.52), encoded by caer:CSV91_04120.
- ATP + Pyridoxol <=> Pyridoxine phosphate + ADP + H+ in the cytosol. 2.7.1.35 (Plastidal) (EC 2.7.1.-), encoded by gpa:GPA_11930.
- PM + ATP <=> Pyridoxamine phosphate + ADP + H+ in the cytosol. 2.7.1.35 (Plastidal), encoded by gpa:GPA_11930.